Solute transport > carrier-mediated transport > IT superfamily > putative silicon efflux transporter (LSI2)
Oropetium thomaeum, MapMan bin assignment (PLAZA 5.0)

Identifier: 24.2.7.2
Parent bin: Solute transport > carrier-mediated transport > IT superfamily

Genes assigned to this bin (5):
Ot_Chr1_g22036 Ot_Chr4_g00075 Ot_Chr4_g26804 Ot_Chr1_g19978 Ot_Chr1_g04690
